L-threonine biosynthesis in Agrobacterium tumefaciens

Class: Amino-acid biosynthesis. Proteins placed by automatic annotation (unreviewed entries).

Sub-pathway: L-threonine from L-aspartate
Step 1 of 5: aspartate kinase (EC 2.7.2.4). Genes: RU07_06240 (A0A0D0KUK5)
  L-aspartate + ATP = 4-phospho-L-aspartate + ADP [RHEA:23776]
Step 2 of 5: aspartate-semialdehyde dehydrogenase (EC 1.2.1.11). Genes: asd (RU07_07960, A0A0D0L117)
  L-aspartate 4-semialdehyde + phosphate + NADP(+) = 4-phospho-L-aspartate + NADPH + H(+) [RHEA:24284]
Step 4 of 5: homoserine kinase (EC 2.7.1.39). Genes: thrB (RU07_13600, A0A0D0J7L4)
  L-homoserine + ATP = O-phospho-L-homoserine + ADP + H(+) [RHEA:13985]

Not placed at a step:
Other members. Genes: RU07_21375 (A0A0D0KIQ5)
